Circadian rhythm - plant - Primulina eburnea
KEGG pathway pebu04712
Organism: Primulina eburnea (Eukaryotes > Plants > Eudicots > African violet family)
Genes are placed on KEGG's reference pathway by orthology. The organism may not use every step.
Class: Organismal Systems > Environmental adaptation

The circadian system is an endogenous rhythm with the period of about 24 hours to provide temporal organization of biological activity. In Arabidopsis the circadian oscillator at the core of this system is composed of the interlocked feedback loop formed by the major transcriptional factors CCA1 (circadian clock associated), LHY (late elongated hypocotyl) and TOC1 (timing of cab), a pseudo response regulator (PRR). The morning-expressed CCA1/LHY Myb transcription factors suppress TOC1 expression by binding to its promoter. Moreover, CCA1/LHY activates the expression of PRR7/9 in the morning and then PRR7/9 repress the transcription of CCA1/LHY during the rest of the day. By contrast, the evening-expressed TOC1 activates the expression of CCA1/LHY.

## Interactions and regulation (reference wiring, genes placed by orthology)
* The complex of 140808750 [PHYB] group (140808750 [PHYB], 140813840 [PHYB], 140830793 [PHYB], 140832906 [PHYB]) + 140810556 [PIF3] induces expression of 140823457 [LHY]/140841480 [LHY].
* 140823457 [LHY]/140841480 [LHY] represses expression of 140803269 [TOC1]/140819400 [TOC1]/140829329 [TOC1] and 140829391 [TCP21]/140835088 [TCP21].
* 140803269 [TOC1]/140819400 [TOC1]/140829329 [TOC1] inhibits 140829391 [TCP21]/140835088 [TCP21].
* 140803269 [TOC1]/140819400 [TOC1]/140829329 [TOC1] represses expression of 140827561 [GI]/140832835 [GI].
* 140810556 [PIF3] binds 140808750 [PHYB] group.
* 140806975 [ELF3]/140834381 [ELF3] inhibits 140808750 [PHYB] group.
* 140808750 [PHYB] group changes state to 140808750 [PHYB] group.
* 140825579 [PRR7]/140832466 [PRR7] represses expression of 140823457 [LHY]/140841480 [LHY].
* 140819419 [PRR5]/140826595 [PRR5]/140840982 [PRR5] represses expression of 140823457 [LHY]/140841480 [LHY].
* 140811490 [PHYA] group (140811490 [PHYA], 140815282 [PHYA], 140818802 [PHYA], 140821822 [PHYA], 140826896 [PHYA]) changes state to 140811490 [PHYA] group.
* 140810556 [PIF3] binds 140811490 [PHYA] group.
* 140810776 [CRY1] group (140810776 [CRY1], 140842612 [CRY1], 140811067 [CRY2], 140813779 [CRY2], 140829487 [CRY2]) inhibits the complex of 140811691 [RFWD2] group (140811691 [RFWD2], 140816689 [RFWD2], 140816711 [RFWD2], 140829021 [RFWD2]) + 140806975 [ELF3]/140834381 [ELF3] and the complex of 140811691 [RFWD2] group + 140814079 [SPA1_2] group (140814079 [SPA1_2], 140831185 [SPA1_2], 140812066 [SPA3_4], 140813435 [SPA3_4], 140830837 [SPA3_4], 140833936 [SPA3_4]).
* The complex of 140811691 [RFWD2] group + 140814079 [SPA1_2] group inhibits 140808233 [HY5] by ubiquitination.
* The complex of 140811691 [RFWD2] group + 140806975 [ELF3]/140834381 [ELF3] inhibits 140827561 [GI]/140832835 [GI] by ubiquitination.
* 140827561 [GI]/140832835 [GI] activates the complex of 140815929 [FKF1] + 140827561 [GI]/140832835 [GI] and the complex of 140805913 [ZTL] group (140805913 [ZTL], 140815663 [ZTL], 140817760 [ZTL], 140826026 [ZTL]) + 140827561 [GI]/140832835 [GI].
* 140827561 [GI]/140832835 [GI] induces expression of 140836316 [CO]/140838190 [CO].
* The complex of 140805913 [ZTL] group + 140827561 [GI]/140832835 [GI] inhibits 140803269 [TOC1]/140819400 [TOC1]/140829329 [TOC1] by ubiquitination.
* 140836316 [CO]/140838190 [CO] induces expression of 140807449 [FT]/140807560 [FT]/140817526 [FT].

## Genes
* 140808750: phytochrome B-like isoform X1 [K12121]
* 140813840: phytochrome B-like isoform X1 [K12121]
* 140830793: phytochrome B-like isoform X1 [K12121]
* 140832906: phytochrome B-like isoform X1 [K12121]
* 140811490: phytochrome A-like [K12120]
* 140815282: phytochrome A-like [K12120]
* 140818802: phytochrome A-like [K12120]
* 140821822: phytochrome A-like [K12120]
* 140826896: phytochrome A-like [K12120]
* 140810556: transcription factor PIF3-like [K12126]
* 140806975: protein HEADING DATE 3B-like [K12125]
* 140834381: ELF3-like protein 2 [K12125]
* 140825579: two-component response regulator-like APRR7 isoform X1 [K12129]
* 140832466: two-component response regulator-like APRR7 isoform X1 [K12129]
* 140819419: LOW QUALITY PROTEIN: two-component response regulator-like APRR5 [K12130]
* 140826595: two-component response regulator-like APRR5 [K12130]
* 140840982: two-component response regulator-like APRR5 isoform X1 [K12130]
* 140823457: LOW QUALITY PROTEIN: protein LATE ELONGATED HYPOCOTYL-like [K12133]
* 140841480: protein LATE ELONGATED HYPOCOTYL-like [K12133]
* 140821876: casein kinase II subunit alpha-2-like isoform X1 [K03097; EC 2.7.11.1]
* 140823605: casein kinase II subunit alpha-4, chloroplastic isoform X1 [K03097; EC 2.7.11.1]
* 140826457: casein kinase II subunit alpha-2 [K03097; EC 2.7.11.1]
* 140827647: casein kinase II subunit alpha-2-like [K03097; EC 2.7.11.1]
* 140832753: casein kinase II subunit alpha-2-like [K03097; EC 2.7.11.1]
* 140841627: casein kinase II subunit alpha-like [K03097; EC 2.7.11.1]
* 140811979: casein kinase II subunit beta-1-like [K03115]
* 140813813: casein kinase II subunit beta-1-like [K03115]
* 140838459: casein kinase II subunit beta-1-like [K03115]
* 140829391: transcription factor TCP21-like [K16221]
* 140835088: transcription factor TCP21-like [K16221]
* 140803269: two-component response regulator-like APRR1 isoform X1 [K12127]
* 140819400: two-component response regulator-like APRR1 [K12127]
* 140829329: two-component response regulator-like APRR1 isoform X1 [K12127]
* 140805913: adagio protein 1-like [K12115]
* 140815663: adagio protein 1-like [K12115]
* 140817760: adagio protein 1-like [K12115]
* 140826026: LOW QUALITY PROTEIN: adagio protein 1-like [K12115]
* 140827561: protein GIGANTEA-like [K12124]
* 140832835: protein GIGANTEA-like [K12124]
* 140812708: chalcone synthase [K00660; EC 2.3.1.74]
* 140814889: chalcone synthase [K00660; EC 2.3.1.74]
* 140827816: chalcone synthase-like [K00660; EC 2.3.1.74]
* 140810776: cryptochrome-1-like [K12118]
* 140842612: cryptochrome-1-like isoform X1 [K12118]
* 140811067: cryptochrome-1-like isoform X1 [K12119]
* 140813779: cryptochrome-1-like [K12119]
* 140829487: cryptochrome-1-like isoform X1 [K12119]
* 140811691: E3 ubiquitin-protein ligase COP1-like [K10143; EC 2.3.2.27]
* 140816689: WD repeat-containing protein RUP2-like [K10143; EC 2.3.2.27]
* 140816711: WD repeat-containing protein RUP2-like [K10143; EC 2.3.2.27]
* 140829021: E3 ubiquitin-protein ligase COP1-like [K10143; EC 2.3.2.27]
* 140815929: adagio protein 3 [K12116]
* 140836316: zinc finger protein CONSTANS-LIKE 2-like isoform X1 [K12135]
* 140838190: zinc finger protein CONSTANS-LIKE 2-like isoform X1 [K12135]
* 140807449: protein VERNALIZATION 3-like [K16223]
* 140807560: protein VERNALIZATION 3-like [K16223]
* 140817526: protein VERNALIZATION 3 [K16223]
* 140814079: protein SPA1-RELATED 2-like [K16240]
* 140831185: protein SPA1-RELATED 2-like isoform X1 [K16240]
* 140812066: protein SPA1-RELATED 4-like isoform X1 [K26557]
* 140813435: protein SPA1-RELATED 4-like isoform X1 [K26557]
* 140830837: protein SPA1-RELATED 4-like isoform X1 [K26557]
* 140833936: protein SPA1-RELATED 4-like isoform X1 [K26557]
* 140808233: transcription factor HY5 [K16241]
